One subsystem of EMBL GEMs Tenacibaculum soleae UCD KL19, a genome-scale metabolic model of Tenacibaculum soleae UCD KL19: 4 reactions and 2 genes.
The model file names no subsystems; reactions are grouped by the subsystem or pathway that their identifiers have in BiGG, VMH, KEGG or MetaCyc, so a group may be only a fragment of its pathway.

- CO2 + 5,10-Methylenetetrahydrofolate + NADH + Ammonium → Glycine + NAD+ + 5,6,7,8-Tetrahydrofolate in the cytosol. GLYCL 2 (EC 2.1.2.10), encoded by WP_068705773.1.
- CO2 + H2O ⇌ Carbonic acid in the cytosol. Carboxylic acid dissociation, encoded by WP_068705352.1.
- 3 Ubiquinol-8 [cytosol] + 2 H+ [periplasm] + Nitrite [periplasm] → 3 Ubiquinone-8 [cytosol] + 2 H2O [periplasm] + Ammonium [periplasm]. Nitrite Reductase (Ubiquinole-8, periplasm), no gene assigned.
- 3 Menaquinol 8 [cytosol] + 2 H+ [periplasm] + Nitrite [periplasm] → 3 Menaquinone 8 [cytosol] + 2 H2O [periplasm] + Ammonium [periplasm]. Nitrite Reductase (Menaquinole-8, periplasm), no gene assigned.

Subsystem: Nitrogen metabolism